Phosphotransferase system (PTS) - Aerococcus loyolae
KEGG pathway aloy02060
Organism: Aerococcus loyolae (Prokaryotes > Bacteria > Bacilli > Aerococcus)
Genes are placed on KEGG's reference pathway by orthology. The organism may not use every step.
Class: Environmental Information Processing > Membrane transport

[Interactions and regulation (reference wiring, genes placed by orthology)]
- ptsP activates CJ190_002885 [ptsH] by phosphorylation.
- CJ190_002885 [ptsH] activates the complex of CJ190_007915 [crr] + CJ190_006200 [ptsG], nagE, CJ190_007915 [crr], CJ190_006620 [scrA], CJ190_001120 [cmtB]/CJ190_001110 [mtlA], the complex of CJ190_009145 [manZ] + CJ190_009150 [manY] + CJ190_009160 [manXa], the complex of CJ190_008150 [srlE] + CJ190_008145 [srlB] + CJ190_008155 [srlA], the complex of CJ190_005445 [ulaA]/CJ190_008215 [ulaA]/CJ190_008250 [ulaA] + CJ190_005455 [ulaC]/CJ190_008220 [ulaC] + CJ190_005450 [ulaB]/CJ190_008210 [ulaB]/CJ190_008245 [ulaB], CJ190_009155 [gfrB] and CJ190_004675 [ptsG] by phosphorylation.
- The complex of CJ190_007915 [crr] + CJ190_006200 [ptsG] is linked to D-Glucose 6-phosphate (relation type not given).
- The complex of CJ190_009145 [manZ] + CJ190_009150 [manY] + CJ190_009160 [manXa] is linked to D-Mannose 6-phosphate (relation type not given).
- CJ190_004675 [ptsG] is linked to D-Glucose 6-phosphate (relation type not given).
- nagE is linked to N-Acetyl-D-glucosamine 6-phosphate (relation type not given).
- CJ190_007915 [crr] is linked to Maltose 6'-phosphate/D-Glucose 6-phosphate (relation type not given).
- CJ190_009155 [gfrB] is linked to Fructoselysine 6-phosphate/Glucoselysine-6-phosphate (relation type not given).
- CJ190_006620 [scrA] is linked to Sucrose 6-phosphate (relation type not given).
- CJ190_007915 [crr] is linked to Arbutin 6-phosphate/Salicin 6-phosphate/6-Phospho-beta-D-glucosyl-(1,4)-D-glucose (relation type not given).
- CJ190_007915 [crr] is linked to N-Acetylmuramic acid 6-phosphate (relation type not given).
- CJ190_007915 [crr] is linked to alpha,alpha'-Trehalose 6-phosphate (relation type not given).
- The complex of CJ190_008150 [srlE] + CJ190_008145 [srlB] + CJ190_008155 [srlA] is linked to Sorbitol 6-phosphate (relation type not given).
- CJ190_001120 [cmtB]/CJ190_001110 [mtlA] is linked to D-Mannitol 1-phosphate (relation type not given).
- The complex of CJ190_005445 [ulaA]/CJ190_008215 [ulaA]/CJ190_008250 [ulaA] + CJ190_005455 [ulaC]/CJ190_008220 [ulaC] + CJ190_005450 [ulaB]/CJ190_008210 [ulaB]/CJ190_008245 [ulaB] is linked to L-Ascorbate 6-phosphate (relation type not given).
- CJ190_002885 [ptsH] activates CJ190_003515 [fruA] by phosphorylation.
- D-Glucose is linked to the complex of CJ190_007915 [crr] + CJ190_006200 [ptsG] (relation type not given).
- D-Mannose is linked to the complex of CJ190_009145 [manZ] + CJ190_009150 [manY] + CJ190_009160 [manXa] (relation type not given).
- pfkB is linked to beta-D-Fructose 1,6-bisphosphate (relation type not given).
- N-Acetyl-D-glucosamine is linked to nagE (relation type not given).
- Maltose/D-Glucose is linked to CJ190_007915 [crr] (relation type not given).
- D-Glucose/D-Glucoside is linked to CJ190_004675 [ptsG] (relation type not given).
- Fructoselysine/Glucoselysine is linked to CJ190_009155 [gfrB] (relation type not given).
- Sucrose is linked to CJ190_006620 [scrA] (relation type not given).
- Arbutin/Salicin/Cellobiose is linked to CJ190_007915 [crr] (relation type not given).
- alpha,alpha-Trehalose is linked to CJ190_007915 [crr] (relation type not given).
- N-Acetylmuramate is linked to CJ190_007915 [crr] (relation type not given).
- D-Sorbitol is linked to the complex of CJ190_008150 [srlE] + CJ190_008145 [srlB] + CJ190_008155 [srlA] (relation type not given).
- Mannitol is linked to CJ190_001120 [cmtB]/CJ190_001110 [mtlA] (relation type not given).
- Ascorbate is linked to the complex of CJ190_005445 [ulaA]/CJ190_008215 [ulaA]/CJ190_008250 [ulaA] + CJ190_005455 [ulaC]/CJ190_008220 [ulaC] + CJ190_005450 [ulaB]/CJ190_008210 [ulaB]/CJ190_008245 [ulaB] (relation type not given).

[Genes]
- ptsP (CJ190_002890): phosphoenolpyruvate--protein phosphotransferase [K08483; EC 2.7.3.9]
- CJ190_002885: phosphocarrier protein HPr [K02784]
- CJ190_004675: glucose PTS transporter subunit IIA [K20118; EC 2.7.1.199]
- CJ190_007915: PTS glucose transporter subunit IIA [K02777; EC 2.7.1.-]
- CJ190_006200: glucose PTS transporter subunit IIA [K02779; EC 2.7.1.199]
- nagE (CJ190_005870): N-acetylglucosamine-specific PTS transporter subunit IIBC [K02804; EC 2.7.1.193]
- CJ190_006620: sucrose-specific PTS transporter subunit IIBC [K02810; EC 2.7.1.211]
- CJ190_001120: PTS sugar transporter subunit IIA [K02798; EC 2.7.1.197]
- CJ190_001110: PTS mannitol transporter subunit IICBA [K02800; EC 2.7.1.197]
- CJ190_009160: PTS mannose transporter subunit IIA [K02793; EC 2.7.1.191]
- CJ190_009150: PTS sugar transporter subunit IIC [K02795]
- CJ190_009145: PTS system mannose/fructose/sorbose family transporter subunit IID [K02796]
- CJ190_009155: PTS sugar transporter subunit IIB [K19507; EC 2.7.1.-]
- CJ190_008145: PTS glucitol/sorbitol transporter subunit IIA [K02781; EC 2.7.1.198]
- CJ190_008150: PTS glucitol/sorbitol transporter subunit IIB [K02782; EC 2.7.1.198]
- CJ190_008155: PTS glucitol/sorbitol transporter subunit IIC [K02783]
- CJ190_005455: PTS sugar transporter subunit IIA [K02821; EC 2.7.1.194]
- CJ190_008220: PTS sugar transporter subunit IIA [K02821; EC 2.7.1.194]
- CJ190_005450: PTS sugar transporter subunit IIB [K02822; EC 2.7.1.194]
- CJ190_008210: PTS sugar transporter subunit IIB [K02822; EC 2.7.1.194]
- CJ190_008245: hypothetical protein [K02822; EC 2.7.1.194]
- CJ190_005445: PTS ascorbate transporter subunit IIC [K03475]
- CJ190_008215: PTS ascorbate transporter subunit IIC [K03475]
- CJ190_008250: PTS sugar transporter subunit IIC [K03475]
- CJ190_003515: fructose-specific PTS transporter subunit EIIC [K02770; EC 2.7.1.202]
- pfkB (CJ190_003510): 1-phosphofructokinase [K00882; EC 2.7.1.56]
